A KEGG organism pathway
Organism: Neisseria leonii (Prokaryotes > Bacteria > Betaproteobacteria > Neisseria)
Genes are placed on KEGG's reference pathway by orthology. The organism may not use every step.
Only part of this genome's gene assignments is listed here.

[Reaction sequence 1 (genes listed for only part of it)]
1. L-Aspartate => 4-Phospho-L-aspartate. Reaction R00480.
2. 4-Phospho-L-aspartate => L-Aspartate 4-semialdehyde. L-Aspartate 4-semialdehyde + Orthophosphate + NADP+ <=> 4-Phospho-L-aspartate + NADPH + H+ (R02291, EC 1.2.1.11). Catalysed by aspartate-semialdehyde dehydrogenase: asd (ORY85_00180).
3. L-Aspartate 4-semialdehyde => (2S,4S)-4-Hydroxy-2,3,4,5-tetrahydrodipicolinate. L-Aspartate 4-semialdehyde + Pyruvate <=> (2S,4S)-4-Hydroxy-2,3,4,5-tetrahydrodipicolinate + H2O (R10147, EC 4.3.3.7). Catalysed by 4-hydroxy-tetrahydrodipicolinate synthase: dapA (ORY85_01200), dapA (ORY85_06320).
4. (2S,4S)-4-Hydroxy-2,3,4,5-tetrahydrodipicolinate => 2,3,4,5-Tetrahydrodipicolinate. 2,3,4,5-Tetrahydrodipicolinate + NAD+ + H2O <=> (2S,4S)-4-Hydroxy-2,3,4,5-tetrahydrodipicolinate + NADH + H+ (R04198, EC 1.17.1.8). Catalysed by 4-hydroxy-tetrahydrodipicolinate reductase: dapB (ORY85_08520). Alternatively: 2,3,4,5-Tetrahydrodipicolinate + NADP+ + H2O <=> (2S,4S)-4-Hydroxy-2,3,4,5-tetrahydrodipicolinate + NADPH + H+ (R04199, EC 1.17.1.8). Catalysed by 4-hydroxy-tetrahydrodipicolinate reductase: dapB.
5. 2,3,4,5-Tetrahydrodipicolinate => N-Succinyl-2-L-amino-6-oxoheptanedioate. Succinyl-CoA + 2,3,4,5-Tetrahydrodipicolinate + H2O <=> CoA + N-Succinyl-2-L-amino-6-oxoheptanedioate (R04365, EC 2.3.1.117). Catalysed by 2,3,4,5-tetrahydropyridine-2,6-dicarboxylate N-succinyltransferase: dapD (ORY85_08540).
6. N-Succinyl-2-L-amino-6-oxoheptanedioate <=> N-Succinyl-LL-2,6-diaminoheptanedioate. N-Succinyl-LL-2,6-diaminoheptanedioate + 2-Oxoglutarate <=> N-Succinyl-2-L-amino-6-oxoheptanedioate + L-Glutamate (R04475, EC 2.6.1.17). Catalysed by acetylornithine/N-succinyldiaminopimelate aminotransferase: ORY85_04515; N-succinyldiaminopimelate aminotransferase: dapC (ORY85_03555).
7. N-Succinyl-LL-2,6-diaminoheptanedioate => LL-2,6-Diaminoheptanedioate. N-Succinyl-LL-2,6-diaminoheptanedioate + H2O <=> Succinate + LL-2,6-Diaminoheptanedioate (R02734, EC 3.5.1.18). Catalysed by succinyl-diaminopimelate desuccinylase: dapE (ORY85_04765).
8. LL-2,6-Diaminoheptanedioate <=> meso-2,6-Diaminoheptanedioate (R02735, EC 5.1.1.7). Catalysed by diaminopimelate epimerase: dapF (ORY85_04045).
9. meso-2,6-Diaminoheptanedioate => L-Lysine. meso-2,6-Diaminoheptanedioate <=> L-Lysine + CO2 (R00451, EC 4.1.1.20). Catalysed by diaminopimelate decarboxylase: lysA (ORY85_07620).

[Further reactions]
  UDP-N-acetylmuramoyl-L-alanyl-gamma-D-glutamyl-meso-2,6-diaminopimelate => UDP-N-acetylmuramoyl-L-alanyl-D-glutamyl-6-carboxy-L-lysyl-D-alanyl-D-alanine. ATP + UDP-N-acetylmuramoyl-L-alanyl-gamma-D-glutamyl-meso-2,6-diaminopimelate + D-Alanyl-D-alanine <=> ADP + Orthophosphate + UDP-N-acetylmuramoyl-L-alanyl-D-glutamyl-6-carboxy-L-lysyl-D-alanyl-D-alanine (R04617, EC 6.3.2.10). Catalysed by UDP-N-acetylmuramoyl-tripeptide--D-alanyl-D-alanine ligase: murF (ORY85_06750).

Name of this pathway: Lysine biosynthesis - Neisseria leonii
KEGG pathway nln00300
Class: Metabolism > Amino acid metabolism

[Modules complete in this genome]
  Lysine biosynthesis, succinyl-DAP pathway, aspartate => lysine (M00016)
